sucrose degradation III (sucrose invertase) in Hypericibacter adhaerens
Subsystem of Hypericibacter-adhaerens (paromita98/RECONSTRUCTION-OF-GENOME-SCALE-METABOLIC-MODEL), a genome-scale metabolic model of Hypericibacter adhaerens. It holds 10 reactions and 3 genes.

1. ATP:D-glucose 6-phosphotransferase (rxn00216_c0), EC 2.7.1.1, 2.7.1.2
   D-Glucose + ATP → H+ + ADP + D-glucose-6-phosphate  (cytosol)
   Genes: NZ_CP042582_1_3193276_3194184
   KEGG R00299; MetaNetX MNXR100612

2. D-glucose-6-phosphate aldose-ketose-isomerase (rxn00558_c0), EC 5.3.1.9
   D-glucose-6-phosphate ⇌ D-fructose-6-phosphate  (cytosol)
   Genes: NZ_CP042582_1_1429220_1427628
   KEGG R00771; MetaNetX MNXR106678

3. beta-D-Glucose 6-phosphate ketol-isomerase (rxn02380_c0), EC 5.3.1.9
   beta-D-Glucose 6-phosphate ⇌ D-fructose-6-phosphate  (cytosol)
   Genes: NZ_CP042582_1_1429220_1427628

4. alpha-D-Glucose 6-phosphate ketol-isomerase (rxn01977_c0), EC 5.3.1.9
   D-glucose-6-phosphate ⇌ beta-D-Glucose 6-phosphate  (cytosol)
   Genes: NZ_CP042582_1_1429220_1427628

5. ATP:D-fructose 6-phosphotransferase (rxn00547_c0), EC 2.7.1.4
   ATP + D-Fructose → H+ + ADP + D-fructose-6-phosphate  (cytosol)
   Genes: NZ_CP042582_1_3457847_3458761
   KEGG R00760; MetaNetX MNXR106668

6. ATP:beta-D-glucose 6-phosphotransferase (rxn01169_c0), EC 2.7.1.1, 2.7.1.2
   ATP + beta-D-Glucose → H+ + ADP + beta-D-Glucose 6-phosphate  (cytosol)
   Genes: NZ_CP042582_1_3193276_3194184
   KEGG R01600; MetaNetX MNXR107081

7. ATP:D-fructose 6-phosphotransferase (rxn15081_c0), EC 2.7.1.4
   ATP + D-Fructose → H+ + ADP + 6-O-phosphonato-beta-D-fructofuranose  (cytosol)
   Genes: NZ_CP042582_1_3457847_3458761

8. alpha-D-Glucose 6-phosphate ketol-isomerase (rxn15364_c0), EC 5.3.1.9
   6-O-phosphonato-alpha-D-glucopyranose ⇌ 6-O-phosphonato-beta-D-fructofuranose  (cytosol)
   Genes: NZ_CP042582_1_1429220_1427628

9. ATP:alpha-D-glucose 6-phosphotransferase (rxn15249_c0), EC 2.7.1.1, 2.7.1.2
   ATP + ALPHA-D-GLUCOSE → H+ + ADP + 6-O-phosphonato-alpha-D-glucopyranose  (cytosol)
   Genes: NZ_CP042582_1_3193276_3194184

10. ATP:D-fructose 6-phosphotransferase (rxn15435_c0), EC 2.7.1.4
   ATP + FRUCTOSE → H+ + ADP + 6-O-phosphonato-beta-D-fructofuranose  (cytosol)
   Genes: NZ_CP042582_1_3457847_3458761

Genes: NZ_CP042582_1_3193276_3194184, NZ_CP042582_1_3457847_3458761, NZ_CP042582_1_1429220_1427628